# Lipid metabolism > phytosterol biosynthesis > plant sterol pathway > sterol delta8-delta7 isomerase

Organism: Tripterygium wilfordii
Source: MapMan bin assignment (PLAZA 5.0)

Genes assigned to this bin (1):
- TWI18G0021

Identifier: 5.5.1.4
Parent bin: Lipid metabolism > phytosterol biosynthesis > plant sterol pathway
